Organism: Zophobihabitans entericus IPMB12, genome GCF_011745665.1 (Gammaproteobacteria); 4 of 4 orthologous groups of one pathway present.

- ProB, Glutamate 5-kinase (COG0263; EC 2.7.2.11): IPMB12_RS06555 (WP_166916132.1, 370 aa)
  L-glutamate + ATP = L-glutamyl 5-phosphate + ADP
- ProA, Gamma-glutamyl phosphate reductase (COG0014; EC 1.2.1.41): IPMB12_RS06575 (WP_166916141.1, 417 aa)
  L-glutamate 5-semialdehyde + phosphate + NADP(+) = L-glutamyl 5-phosphate + NADPH + H(+)
- ProC, Pyrroline-5-carboxylate reductase (COG0345; EC 1.5.1.2): IPMB12_RS09375 (WP_166917094.1, 269 aa)
  (1) L-proline + NAD(+) = (S)-1-pyrroline-5-carboxylate + NADH + 2 H(+). (2) L-proline + NADP(+) = (S)-1-pyrroline-5-carboxylate + NADPH + 2 H(+)
- OCDMu, Ornithine cyclodeaminase (COG2423; EC 4.3.1.12): IPMB12_RS01150 (WP_166914123.1, 322 aa), IPMB12_RS05015 (WP_166915534.1, 324 aa)
  L-ornithine = L-proline + NH4(+)

Pathway or system: Proline biosynthesis.
